L-methionine biosynthesis via salvage pathway in Streptomyces triticirhizae

Class: Amino-acid biosynthesis. Proteins placed by automatic annotation (unreviewed entries).

Sub-pathway: L-methionine from S-methyl-5-thio-alpha-D-ribose 1-phosphate
Step 1 of 6: S-methyl-5-thioribose-1-phosphate isomerase (EC 5.3.1.23). Genes: mtnA (EBN88_25845, A0A3M2LAC9)
  5-(methylsulfanyl)-alpha-D-ribose 1-phosphate = 5-(methylsulfanyl)-D-ribulose 1-phosphate [RHEA:19989]
